Pathway: Biosynthesis of various plant secondary metabolites - Pseudomonas asturiensis
KEGG pathway past00999
Organism: Pseudomonas asturiensis (Prokaryotes > Bacteria > other Gammaproteobacteria > Pseudomonas)
Genes are placed on KEGG's reference pathway by orthology. The organism may not use every step.
Class: Metabolism > Biosynthesis of other secondary metabolites

## Reactions
  L-Methionine => S-Adenosyl-L-methionine. Orthophosphate + Diphosphate + S-Adenosyl-L-methionine <=> ATP + L-Methionine + H2O (R00177, EC 2.5.1.6). Catalysed by S-adenosylmethionine synthetase: N015_24620.
  cis-beta-D-Glucosyl-2-hydroxycinnamate => cis-2-Hydroxycinnamate. cis-beta-D-Glucosyl-2-hydroxycinnamate + H2O <=> cis-2-Hydroxycinnamate + D-Glucose (R04998, EC 3.2.1.21). Catalysed by beta-glucosidase: N015_11335, bglX (N015_21125).
  3-Dehydroshikimate => 3,5-Dehydroshikimate. 3-Dehydroshikimate + NADP+ <=> 3,5-Dehydroshikimate + NADPH + H+ (R12885, EC 1.1.1.25). Catalysed by shikimate dehydrogenase: aroE (N015_00590).
